Cytoskeleton organisation > microfilament network > actin polymerisation > Arp2/3 actin polymerization initiation complex > component *(Arp3)
Solanum tuberosum, MapMan bin assignment (Mercator4 v7, UniTato)

Identifier: 20.2.2.1.2
Parent bin: Cytoskeleton organisation > microfilament network > actin polymerisation > Arp2/3 actin polymerization initiation complex

Genes assigned to this bin (2):
- Soltu.DM.04G016410
- Soltu.DM.05G010310
